# Purine metabolism - Phaeobacter gallaeciensis DSM 26640
KEGG pathway pgd00230
Organism: Phaeobacter gallaeciensis DSM 26640 (Prokaryotes > Bacteria > Alphaproteobacteria > Phaeobacter)
Projected from a reference pathway through KEGG orthologs, so not all of it need apply to this organism.
Class: Metabolism > Nucleotide metabolism

De novo purine biosynthesis, PRPP + glutamine => IMP (module M00048, complete in this genome)
1. 5-Phospho-alpha-D-ribose 1-diphosphate + L-Glutamine => 5-Phosphoribosylamine. 5-Phosphoribosylamine + Diphosphate + L-Glutamate <=> L-Glutamine + 5-Phospho-alpha-D-ribose 1-diphosphate + H2O (R01072, EC 2.4.2.14). Catalysed by amidophosphoribosyltransferase: Gal_02411.
2. 5-Phosphoribosylamine => 5'-Phosphoribosylglycinamide. ATP + 5-Phosphoribosylamine + Glycine <=> ADP + Orthophosphate + 5'-Phosphoribosylglycinamide (R04144, EC 6.3.4.13). Catalysed by phosphoribosylamine---glycine ligase: Gal_01029.
3. 5'-Phosphoribosylglycinamide => 5'-Phosphoribosyl-N-formylglycinamide. 10-Formyltetrahydrofolate + 5'-Phosphoribosylglycinamide <=> Tetrahydrofolate + 5'-Phosphoribosyl-N-formylglycinamide (R04325, EC 2.1.2.2). Catalysed by phosphoribosylglycinamide formyltransferase 1: Gal_02077.
4. 5'-Phosphoribosyl-N-formylglycinamide => 2-(Formamido)-N1-(5'-phosphoribosyl)acetamidine. ATP + 5'-Phosphoribosyl-N-formylglycinamide + L-Glutamine + H2O <=> ADP + Orthophosphate + 2-(Formamido)-N1-(5'-phosphoribosyl)acetamidine + L-Glutamate (R04463, EC 6.3.5.3). Catalysed by phosphoribosylformylglycinamidine synthase subunit PurS: Gal_02063; phosphoribosylformylglycinamidine synthase subunit PurQ / glutaminase: Gal_02062; phosphoribosylformylglycinamidine synthase subunit PurL: Gal_01632.
5. 2-(Formamido)-N1-(5'-phosphoribosyl)acetamidine => Aminoimidazole ribotide. ATP + 2-(Formamido)-N1-(5'-phosphoribosyl)acetamidine <=> ADP + Orthophosphate + Aminoimidazole ribotide (R04208, EC 6.3.3.1). Catalysed by phosphoribosylformylglycinamidine cyclo-ligase: Gal_02078.
6. Aminoimidazole ribotide => 5-Carboxyamino-1-(5-phospho-D-ribosyl)imidazole. ATP + Aminoimidazole ribotide + HCO3- <=> ADP + Orthophosphate + 5-Carboxyamino-1-(5-phospho-D-ribosyl)imidazole (R07404, EC 6.3.4.18). Catalysed by 5-(carboxyamino)imidazole ribonucleotide synthase: Gal_00905.
7. 5-Carboxyamino-1-(5-phospho-D-ribosyl)imidazole <=> 1-(5-Phospho-D-ribosyl)-5-amino-4-imidazolecarboxylate (R07405, EC 5.4.99.18). Catalysed by 5-(carboxyamino)imidazole ribonucleotide mutase: Gal_00906.
8. 1-(5-Phospho-D-ribosyl)-5-amino-4-imidazolecarboxylate <=> 1-(5'-Phosphoribosyl)-5-amino-4-(N-succinocarboxamide)-imidazole. ATP + 1-(5-Phospho-D-ribosyl)-5-amino-4-imidazolecarboxylate + L-Aspartate <=> ADP + Orthophosphate + 1-(5'-Phosphoribosyl)-5-amino-4-(N-succinocarboxamide)-imidazole (R04591, EC 6.3.2.6). Catalysed by phosphoribosylaminoimidazole-succinocarboxamide synthase: Gal_02064.
9. 1-(5'-Phosphoribosyl)-5-amino-4-(N-succinocarboxamide)-imidazole <=> 1-(5'-Phosphoribosyl)-5-amino-4-imidazolecarboxamide. 1-(5'-Phosphoribosyl)-5-amino-4-(N-succinocarboxamide)-imidazole <=> Fumarate + 1-(5'-Phosphoribosyl)-5-amino-4-imidazolecarboxamide (R04559, EC 4.3.2.2). Catalysed by adenylosuccinate lyase: Gal_01515.
10. 1-(5'-Phosphoribosyl)-5-amino-4-imidazolecarboxamide => 1-(5'-Phosphoribosyl)-5-formamido-4-imidazolecarboxamide. 10-Formyltetrahydrofolate + 1-(5'-Phosphoribosyl)-5-amino-4-imidazolecarboxamide <=> Tetrahydrofolate + 1-(5'-Phosphoribosyl)-5-formamido-4-imidazolecarboxamide (R04560, EC 2.1.2.3). Catalysed by phosphoribosylaminoimidazolecarboxamide formyltransferase / IMP cyclohydrolase: Gal_03346.
11. 1-(5'-Phosphoribosyl)-5-formamido-4-imidazolecarboxamide <=> IMP. IMP + H2O <=> 1-(5'-Phosphoribosyl)-5-formamido-4-imidazolecarboxamide (R01127, EC 3.5.4.10). Catalysed by phosphoribosylaminoimidazolecarboxamide formyltransferase / IMP cyclohydrolase: Gal_03346.

Adenine ribonucleotide degradation, AMP => Urate (module M00958, complete in this genome)
1. AMP => IMP. Reaction R00181. No gene is listed for this step.
2. IMP => Inosine. IMP + H2O <=> Inosine + Orthophosphate (R01126, EC 3.1.3.5). Catalysed by 5'/3'-nucleotidase: Gal_02415; 5'-nucleotidase / UDP-sugar diphosphatase: Gal_02189.
3. From the substrate of step 1: AMP => Adenosine. AMP + H2O <=> Adenosine + Orthophosphate (R00183, EC 3.1.3.5). Catalysed by 5'/3'-nucleotidase: Gal_02415; 5'-nucleotidase / UDP-sugar diphosphatase: Gal_02189.
4. Adenosine => Inosine. Adenosine + H2O <=> Inosine + Ammonia (R01560, EC 3.5.4.4). Catalysed by purine-nucleoside/S-methyl-5'-thioadenosine phosphorylase / adenosine deaminase: Gal_00918.
5. Inosine <=> Hypoxanthine. Inosine + Orthophosphate <=> Hypoxanthine + alpha-D-Ribose 1-phosphate (R01863, EC 2.4.2.1). Catalysed by purine-nucleoside phosphorylase: Gal_03119; purine-nucleoside/S-methyl-5'-thioadenosine phosphorylase / adenosine deaminase: Gal_00918.
6. Hypoxanthine => Xanthine. Hypoxanthine + NAD+ + H2O <=> Xanthine + NADH + H+ (R01768, EC 1.17.1.4). Catalysed by xanthine dehydrogenase FAD-binding subunit: Gal_01723; xanthine dehydrogenase small subunit: Gal_00615; xanthine dehydrogenase large subunit: Gal_00614.
7. Xanthine => Urate. Xanthine + NAD+ + H2O <=> Urate + NADH + H+ (R02103, EC 1.17.1.4). Catalysed by xanthine dehydrogenase FAD-binding subunit: Gal_01723; xanthine dehydrogenase small subunit: Gal_00615; xanthine dehydrogenase large subunit: Gal_00614.

Guanine ribonucleotide biosynthesis, IMP => GDP,GTP (module M00050, complete in this genome)
1. IMP => Xanthosine 5'-phosphate. IMP + NAD+ + H2O <=> Xanthosine 5'-phosphate + NADH + H+ (R01130, EC 1.1.1.205). Catalysed by IMP dehydrogenase: Gal_01879.
2. Xanthosine 5'-phosphate => GMP. ATP + Xanthosine 5'-phosphate + Ammonia <=> AMP + Diphosphate + GMP (R01230, EC 6.3.5.2). Catalysed by GMP synthase (glutamine-hydrolysing): Gal_01153. Alternatively: ATP + Xanthosine 5'-phosphate + L-Glutamine + H2O <=> AMP + Diphosphate + GMP + L-Glutamate (R01231, EC 6.3.5.2). Catalysed by GMP synthase (glutamine-hydrolysing): Gal_01153.
3. GMP <=> GDP. ATP + GMP <=> ADP + GDP (R00332, EC 2.7.4.8). Catalysed by guanylate kinase: Gal_01819.
4. GDP <=> GTP. ATP + GDP <=> ADP + GTP (R00330, EC 2.7.4.6). Catalysed by nucleoside-diphosphate kinase: Gal_01455.

Adenine ribonucleotide biosynthesis, IMP => ADP,ATP (module M00049, complete in this genome)
1. IMP => N6-(1,2-Dicarboxyethyl)-AMP. GTP + IMP + L-Aspartate <=> GDP + Orthophosphate + N6-(1,2-Dicarboxyethyl)-AMP (R01135, EC 6.3.4.4). Catalysed by adenylosuccinate synthase: Gal_01007.
2. N6-(1,2-Dicarboxyethyl)-AMP => AMP. N6-(1,2-Dicarboxyethyl)-AMP <=> Fumarate + AMP (R01083, EC 4.3.2.2). Catalysed by adenylosuccinate lyase: Gal_01515.
3. AMP <=> ADP. ATP + AMP <=> 2 ADP (R00127, EC 2.7.4.3). Catalysed by adenylate kinase: Gal_00321, Gal_02111.
4. ADP <=> ATP. ATP + NDP <=> ADP + Nucleoside triphosphate (R00331, EC 2.7.4.6). Catalysed by nucleoside-diphosphate kinase: Gal_01455.

Guanine ribonucleotide degradation, GMP => Urate (module M00959, complete in this genome)
1. GMP => Guanosine. GMP + H2O <=> Guanosine + Orthophosphate (R01227, EC 3.1.3.5). Catalysed by 5'/3'-nucleotidase: Gal_02415; 5'-nucleotidase / UDP-sugar diphosphatase: Gal_02189.
2. Guanosine <=> Guanine. Guanosine + Orthophosphate <=> Guanine + alpha-D-Ribose 1-phosphate (R02147, EC 2.4.2.1). Catalysed by purine-nucleoside phosphorylase: Gal_03119; purine-nucleoside/S-methyl-5'-thioadenosine phosphorylase / adenosine deaminase: Gal_00918.
3. Guanine => Xanthine. Guanine + H2O <=> Xanthine + Ammonia (R01676, EC 3.5.4.3). Catalysed by guanine deaminase: Gal_01215.
4. Xanthine => Urate. Reaction R02103 (Gal_01723, Gal_00615, Gal_00614), as in step 7 of module M00958.

Deoxyribonucleotide biosynthesis, ADP/GDP/CDP/UDP => dATP/dGTP/dCTP/dUTP (module M00053, partly present)
1. ADP => dADP. dADP + Thioredoxin disulfide + H2O <=> Thioredoxin + ADP (R02017, EC 1.17.4.1). Catalysed by ribonucleoside-diphosphate reductase alpha chain: Gal_01667, Gal_02799.
2. dADP <=> dATP. ATP + dADP <=> ADP + dATP (R01137, EC 2.7.4.6). Catalysed by nucleoside-diphosphate kinase: Gal_01455.
3. New starting compound: GDP => dGDP. dGDP + Thioredoxin disulfide + H2O <=> GDP + Thioredoxin (R02019, EC 1.17.4.1). Catalysed by ribonucleoside-diphosphate reductase alpha chain: Gal_01667, Gal_02799.
4. dGDP <=> dGTP. ATP + dGDP <=> ADP + dGTP (R01857, EC 2.7.4.6). Catalysed by nucleoside-diphosphate kinase: Gal_01455.
5. New starting compound: CDP => dCDP. dCDP + Thioredoxin disulfide + H2O <=> Thioredoxin + CDP (R02024, EC 1.17.4.1). Catalysed by ribonucleoside-diphosphate reductase alpha chain: Gal_01667, Gal_02799.
6. dCDP => dCTP. ATP + dCDP <=> ADP + dCTP (R02326, EC 2.7.4.6). Catalysed by nucleoside-diphosphate kinase: Gal_01455.
7. New starting compound: UDP => dUDP. dUDP + Thioredoxin disulfide + H2O <=> Thioredoxin + UDP (R02018, EC 1.17.4.1). Catalysed by ribonucleoside-diphosphate reductase alpha chain: Gal_01667, Gal_02799.
8. dUDP => dUTP. ATP + dUDP <=> ADP + dUTP (R02331, EC 2.7.4.6). Catalysed by nucleoside-diphosphate kinase: Gal_01455.

Further reactions
- 5-Hydroxyisourate => 5-Hydroxy-2-oxo-4-ureido-2,5-dihydro-1H-imidazole-5-carboxylate. 5-Hydroxyisourate + H2O <=> 5-Hydroxy-2-oxo-4-ureido-2,5-dihydro-1H-imidazole-5-carboxylate (R06601, EC 3.5.2.17). Catalysed by 5-hydroxyisourate hydrolase: Gal_02960.
- (S)-Allantoin <=> Allantoate. (S)-Allantoin + H2O <=> Allantoate (R02425, EC 3.5.2.5). Catalysed by allantoinase: Gal_02959.
- D-Ribose 5-phosphate => 5-Phospho-alpha-D-ribose 1-diphosphate. ATP + D-Ribose 5-phosphate <=> AMP + 5-Phospho-alpha-D-ribose 1-diphosphate (R01049, EC 2.7.6.1). Catalysed by ribose-phosphate pyrophosphokinase: Gal_00887.
- 1-(5'-Phosphoribosyl)-5-amino-4-imidazolecarboxamide <=> 5-Amino-4-imidazolecarboxyamide. 1-(5'-Phosphoribosyl)-5-amino-4-imidazolecarboxamide + Diphosphate <=> 5-Amino-4-imidazolecarboxyamide + 5-Phospho-alpha-D-ribose 1-diphosphate (R04378, EC 2.4.2.7). Catalysed by adenine phosphoribosyltransferase: Gal_02868.
- AMP => Adenine. AMP + H2O <=> Adenine + D-Ribose 5-phosphate (R00182, EC 3.2.2.4). Catalysed by AMP nucleosidase: Gal_03492.
- Adenine => Hypoxanthine. Adenine + H2O <=> Hypoxanthine + Ammonia (R01244, EC 3.5.4.2). Catalysed by adenine deaminase: Gal_03491.
- Hypoxanthine => IMP. IMP + Diphosphate <=> Hypoxanthine + 5-Phospho-alpha-D-ribose 1-diphosphate (R01132, EC 2.4.2.8). Catalysed by hypoxanthine phosphoribosyltransferase: Gal_01931.
- Adenine <=> Deoxyadenosine. Deoxyadenosine + Orthophosphate <=> Adenine + 2-Deoxy-D-ribose 1-phosphate (R02557, EC 2.4.2.1). Catalysed by purine-nucleoside phosphorylase: Gal_03119.
- dAMP <=> dADP. ATP + dAMP <=> ADP + dADP (R01547, EC 2.7.4.3). Catalysed by adenylate kinase: Gal_00321, Gal_02111.
- dAMP <=> Deoxyadenosine. dAMP + H2O <=> Deoxyadenosine + Orthophosphate (R02088, EC 3.1.3.5, 3.1.3.89). Catalysed by 5'/3'-nucleotidase: Gal_02415; 5'-nucleotidase: Gal_03608; 5'-nucleotidase / UDP-sugar diphosphatase: Gal_02189.
- Deoxyinosine <=> Hypoxanthine. Deoxyinosine + Orthophosphate <=> Hypoxanthine + 2-Deoxy-D-ribose 1-phosphate (R02748, EC 2.4.2.1). Catalysed by purine-nucleoside phosphorylase: Gal_03119.
- AMP <=> Adenine. AMP + Diphosphate <=> Adenine + 5-Phospho-alpha-D-ribose 1-diphosphate (R00190, EC 2.4.2.7). Catalysed by adenine phosphoribosyltransferase: Gal_02868.
- Adenosine <=> Adenine. Adenosine + Orthophosphate <=> Adenine + alpha-D-Ribose 1-phosphate (R01561, EC 2.4.2.1). Catalysed by purine-nucleoside phosphorylase: Gal_03119; purine-nucleoside/S-methyl-5'-thioadenosine phosphorylase / adenosine deaminase: Gal_00918.
- Xanthine => Xanthosine 5'-phosphate. Xanthosine 5'-phosphate + Diphosphate <=> Xanthine + 5-Phospho-alpha-D-ribose 1-diphosphate (R02142, EC 2.4.2.22, 2.4.2.8). Catalysed by hypoxanthine phosphoribosyltransferase: Gal_01931; xanthine phosphoribosyltransferase: Gal_01660.
- Xanthosine 5'-phosphate => Xanthosine. Xanthosine 5'-phosphate + H2O <=> Xanthosine + Orthophosphate (R02719, EC 3.1.3.5). Catalysed by 5'/3'-nucleotidase: Gal_02415; 5'-nucleotidase / UDP-sugar diphosphatase: Gal_02189.
- Xanthosine <=> Xanthine. Xanthosine + Orthophosphate <=> Xanthine + alpha-D-Ribose 1-phosphate (R02297, EC 2.4.2.1). Catalysed by purine-nucleoside phosphorylase: Gal_03119.
- (S)-Ureidoglycine => (S)-Ureidoglycolate. (S)-Ureidoglycine + H2O <=> (S)-Ureidoglycolate + Ammonia (R05554, EC 3.5.3.26). Catalysed by (S)-ureidoglycine aminohydrolase: Gal_02954.
- (S)-Ureidoglycolate <=> Urea + Glyoxylate. (S)-Ureidoglycolate <=> Glyoxylate + Urea (R00776, EC 4.3.2.3). Catalysed by ureidoglycolate lyase: Gal_02958.
- Urea => HCO3- + Ammonia. Urea + 2 H2O <=> HCO3- + 2 Ammonia (R13420, EC 3.5.1.5). Catalysed by urease subunit alpha: Gal_03434; urease subunit beta: Gal_03433; urease subunit gamma: Gal_03431.
- ATP => AMP. ATP + H2O <=> AMP + Diphosphate (R00087, EC 3.6.1.9). Catalysed by nucleoside triphosphate diphosphatase: Gal_01435.
- ATP => 3',5'-Cyclic AMP. ATP <=> 3',5'-Cyclic AMP + Diphosphate (R00089, EC 4.6.1.1). Catalysed by adenylate cyclase: Gal_00179, Gal_03333, Gal_03415, Gal_03421, Gal_01680.
- Guanine => GMP. GMP + Diphosphate <=> Guanine + 5-Phospho-alpha-D-ribose 1-diphosphate (R01229, EC 2.4.2.22, 2.4.2.8). Catalysed by hypoxanthine phosphoribosyltransferase: Gal_01931; xanthine phosphoribosyltransferase: Gal_01660.
- dGTP => dGMP. dGTP + H2O <=> dGMP + Diphosphate (R01855, EC 3.6.1.-). Catalysed by XTP/dITP diphosphohydrolase: Gal_03572.
- dGMP <=> Deoxyguanosine. dGMP + H2O <=> Deoxyguanosine + Orthophosphate (R01968, EC 3.1.3.5, 3.1.3.89). Catalysed by 5'/3'-nucleotidase: Gal_02415; 5'-nucleotidase: Gal_03608; 5'-nucleotidase / UDP-sugar diphosphatase: Gal_02189.
- dGMP <=> dGDP. ATP + dGMP <=> ADP + dGDP (R02090, EC 2.7.4.8). Catalysed by guanylate kinase: Gal_01819.
- N6-Succino-2-amino-2'-deoxyadenylate => dZMP. N6-Succino-2-amino-2'-deoxyadenylate <=> dZMP + Fumarate (R12851, EC 4.3.2.2). Catalysed by adenylosuccinate lyase: Gal_01515.
- dZMP => dZDP. dZMP + ATP <=> dZDP + ADP (R12852, EC 2.7.4.8). Catalysed by guanylate kinase: Gal_01819.
- dZDP => dZTP. dZDP + ATP <=> dZTP + ADP (R12853, EC 2.7.4.6). Catalysed by nucleoside-diphosphate kinase: Gal_01455.
- Deoxyguanosine <=> Guanine. Deoxyguanosine + Orthophosphate <=> Guanine + 2-Deoxy-D-ribose 1-phosphate (R01969, EC 2.4.2.1). Catalysed by purine-nucleoside phosphorylase: Gal_03119.
- dGTP => Deoxyguanosine. dGTP + H2O <=> Deoxyguanosine + Triphosphate (R01856, EC 3.1.5.1). Catalysed by dGTPase: Gal_02377.
- GTP => GMP. GTP + H2O <=> GMP + Diphosphate (R00426, EC 3.6.1.9). Catalysed by nucleoside triphosphate diphosphatase: Gal_01435.
- GTP => Guanosine 3'-diphosphate 5'-triphosphate. ATP + GTP <=> AMP + Guanosine 3'-diphosphate 5'-triphosphate (R00429, EC 2.7.6.5). Catalysed by GTP diphosphokinase / guanosine-3',5'-bis(diphosphate) 3'-diphosphatase: Gal_00235.
- Guanosine 3'-diphosphate 5'-triphosphate <=> Guanosine 3',5'-bis(diphosphate). Guanosine 3'-diphosphate 5'-triphosphate + H2O <=> Guanosine 3',5'-bis(diphosphate) + Orthophosphate (R03409, EC 3.6.1.11, 3.6.1.40). Catalysed by exopolyphosphatase / guanosine-5'-triphosphate,3'-diphosphate pyrophosphatase: Gal_01736, Gal_01255.
- Guanosine 3',5'-bis(diphosphate) <=> GDP. Guanosine 3',5'-bis(diphosphate) + H2O <=> GDP + Diphosphate (R00336, EC 3.1.7.2). Catalysed by GTP diphosphokinase / guanosine-3',5'-bis(diphosphate) 3'-diphosphatase: Gal_00235.
- GTP => 3',5'-Cyclic GMP. GTP <=> 3',5'-Cyclic GMP + Diphosphate (R00434, EC 4.6.1.1). Catalysed by adenylate cyclase: Gal_00179, Gal_03333, Gal_03415, Gal_03421, Gal_01680.
- IDP <=> ITP. ATP + IDP <=> ADP + ITP (R00722, EC 2.7.4.6). Catalysed by nucleoside-diphosphate kinase: Gal_01455.
- ITP => IMP. ITP + H2O <=> IMP + Diphosphate (R00720, EC 3.6.1.66). Catalysed by XTP/dITP diphosphohydrolase: Gal_03572; nucleoside triphosphate diphosphatase: Gal_01435.
- ADP-ribose => D-Ribose 5-phosphate. ADP-ribose + H2O <=> AMP + D-Ribose 5-phosphate (R01054, EC 3.6.1.13, 3.6.1.-). Catalysed by ADP-ribose diphosphatase: Gal_02009.
- alpha-D-Ribose 1-phosphate <=> D-Ribose 5-phosphate (R01057, EC 5.4.2.2, 5.4.2.7). Catalysed by phosphopentomutase: Gal_02210; phosphomannomutase / phosphoglucomutase: Gal_00958.
- XTP => Xanthosine 5'-phosphate. XTP + H2O <=> Xanthosine 5'-phosphate + Diphosphate (R02720, EC 3.6.1.66). Catalysed by XTP/dITP diphosphohydrolase: Gal_03572.
- dIDP <=> dITP. ATP + dIDP <=> ADP + dITP (R03530, EC 2.7.4.6). Catalysed by nucleoside-diphosphate kinase: Gal_01455.
- dITP => 2'-Deoxyinosine 5'-phosphate. dITP + H2O <=> 2'-Deoxyinosine 5'-phosphate + Diphosphate (R03531, EC 3.6.1.66). Catalysed by XTP/dITP diphosphohydrolase: Gal_03572.
- 2',3'-Cyclic AMP => 3'-AMP. 2',3'-Cyclic AMP + H2O <=> 3'-AMP (R03537, EC 3.1.4.16). Catalysed by 2',3'-cyclic-nucleotide 2'-phosphodiesterase / 3'-nucleotidase: Gal_00396, Gal_01529; 2',3'-cyclic-nucleotide 2'-phosphodiesterase: Gal_01219.
- 3'-AMP => Adenosine. 3'-AMP + H2O <=> Adenosine + Orthophosphate (R01562, EC 3.1.3.6). Catalysed by 2',3'-cyclic-nucleotide 2'-phosphodiesterase / 3'-nucleotidase: Gal_00396, Gal_01529; 5'/3'-nucleotidase: Gal_02415.
- 2',3'-Cyclic GMP => Guanosine 3'-phosphate. 2',3'-Cyclic GMP + H2O <=> Guanosine 3'-phosphate (R05135, EC 3.1.4.16). Catalysed by 2',3'-cyclic-nucleotide 2'-phosphodiesterase / 3'-nucleotidase: Gal_00396, Gal_01529; 2',3'-cyclic-nucleotide 2'-phosphodiesterase: Gal_01219.
- Guanosine 3'-phosphate => Guanosine. Guanosine 3'-phosphate + H2O <=> Guanosine + Orthophosphate (R02148, EC 3.1.3.6). Catalysed by 2',3'-cyclic-nucleotide 2'-phosphodiesterase / 3'-nucleotidase: Gal_00396, Gal_01529; 5'/3'-nucleotidase: Gal_02415.
- Sulfate => Adenylyl sulfate. ATP + Sulfate <=> Diphosphate + Adenylyl sulfate (R00529, EC 2.7.7.4). Catalysed by sulfate adenylyltransferase: Gal_00912.

Other genes on the map
- Gal_01939: GMP synthase,

Modules complete in this genome
- De novo purine biosynthesis, PRPP + glutamine => IMP (M00048)
- Adenine ribonucleotide biosynthesis, IMP => ADP,ATP (M00049)
- Guanine ribonucleotide biosynthesis, IMP => GDP,GTP (M00050)
- PRPP biosynthesis, ribose-5P => PRPP (M00005)
- Guanine ribonucleotide degradation, GMP => Urate (M00959)
- Adenine ribonucleotide degradation, AMP => Urate (M00958)
